# Psylliodes chrysocephala

Carbohydrate-active enzymes of this genome, by CAZy family (locus or protein name [GenBank protein]).
Taxonomy ID: 2598218
Lineage: cellular organisms; Eukaryota; Opisthokonta; Metazoa; Eumetazoa; Bilateria; Protostomia; Ecdysozoa; Panarthropoda; Arthropoda; Mandibulata; Pancrustacea; Altocrustacea; Allotriocarida; Hexapoda; Insecta; Dicondylia; Pterygota; Neoptera; Eumetabola; Endopterygota; Aparaglossata; Neuropteroidea; Coleoptera; Polyphaga; Cucujiformia; Chrysomeloidea; Chrysomelidae; Galerucinae; Alticini; Psylliodes
Glycoside Hydrolases (GH) in 176 proteins; GlycosylTransferases (GT) in 144 proteins; Carbohydrate Esterases (CE) in 1 proteins; Auxiliary Activitys (AA) in 50 proteins; Carbohydrate-Binding Modules (CBM) in 60 proteins

GH1
  PSYICH_ LOCUS 11115 [CAH1110461.1]
  PSYICH_ LOCUS 11568 (fragment) [CAH1110424.1]
  PSYICH_ LOCUS 12192 [CAH1111465.1]
  PSYICH_ LOCUS 3726 [CAH1102470.1]
  PSYICH_ LOCUS 2730 [CAH1101556.1]
  PSYICH_ LOCUS 2224 [CAH1100201.1]
  PSYICH_ LOCUS 4759 [CAH1103792.1]
  PSYICH_ LOCUS 15011 [CAH1115641.1]
  PSYICH_ LOCUS 5521 [CAH1104682.1]
  PSYICH_ LOCUS 4021 [CAH1102474.1]
  PSYICH_ LOCUS 1490 [CAH1100429.1]
  PSYICH_ LOCUS 1873 [CAH1100589.1]
  PSYICH_ LOCUS 1840 [CAH1100430.1]
  PSYICH_ LOCUS 4016 [CAH1102473.1]
  PSYICH_ LOCUS 2847 (fragment) [CAH1101557.1]
  PSYICH_ LOCUS 3750 [CAH1102471.1]
  PSYICH_ LOCUS 2649 [CAH1101561.1]
  PSYICH_ LOCUS 4007 [CAH1102472.1]
  PSYICH_ LOCUS 2380 [CAH1101558.1]
  PSYICH_ LOCUS 3706 [CAH1102475.1]
  PSYICH_ LOCUS 3978 (fragment) [CAH1102469.1]
  PSYICH_ LOCUS 654 [CAH1098963.1]
  PSYICH_ LOCUS 1060 [CAH1098962.1]
  PSYICH_ LOCUS 613 [CAH1098961.1]
  PSYICH_ LOCUS 346 [CAH1099568.1]
  PSYICH_ LOCUS 1320 [CAH1098964.1]
  PSYICH_ LOCUS 7477 [CAH1106424.1]
  PSYICH_ LOCUS 8469 [CAH1108409.1]
  PSYICH_ LOCUS 7281 [CAH1106429.1]
  PSYICH_ LOCUS 8628 [CAH1108514.1]
  PSYICH_ LOCUS 6742 [CAH1106423.1]
  PSYICH_ LOCUS 6773 (fragment) [CAH1106426.1]
  PSYICH_ LOCUS 6659 (fragment) [CAH1106425.1]
  PSYICH_ LOCUS 6593 [CAH1106428.1]
GH2
  PSYICH_ LOCUS 2676 [CAH1101343.1]
  PSYICH_ LOCUS 10093 [CAH1109275.1]
  PSYICH_ LOCUS 5456 [CAH1104705.1]
  PSYICH_ LOCUS 4335 [CAH1103405.1]
  PSYICH_ LOCUS 4317 [CAH1103309.1]
GH13
  PSYICH_ LOCUS 10094 [CAH1109805.1]
  PSYICH_ LOCUS 12568 (fragment) [CAH1112073.1]
  PSYICH_ LOCUS 12704 [CAH1112072.1]
  PSYICH_ LOCUS 2102 [CAH1100573.1]
  PSYICH_ LOCUS 1132 [CAH1098901.1]
  PSYICH_ LOCUS 260 [CAH1098902.1]
GH13+GH133
  PSYICH_ LOCUS 3778 (fragment) [CAH1102561.1]
GH16
  PSYICH_ LOCUS 6208 [CAH1105417.1]
  PSYICH_ LOCUS 6290 [CAH1105313.1]
  PSYICH_ LOCUS 6180 (fragment) [CAH1105310.1]
  PSYICH_ LOCUS 6315 [CAH1105311.1]
  PSYICH_ LOCUS 6189 [CAH1105418.1]
  PSYICH_ LOCUS 6312 [CAH1105309.1]
GH18
  PSYICH_ LOCUS 11399 [CAH1110357.1]
  PSYICH_ LOCUS 12259 [CAH1111985.1]
  PSYICH_ LOCUS 11737 [CAH1110937.1]
  PSYICH_ LOCUS 11736 [CAH1110936.1]
  PSYICH_ LOCUS 14918 (fragment) [CAH1114300.1]
  PSYICH_ LOCUS 14919 [CAH1114301.1]
  PSYICH_ LOCUS 5737 [CAH1104765.1]
  PSYICH_ LOCUS 2522 [CAH1101631.1]
  PSYICH_ LOCUS 5929 [CAH1104766.1]
  PSYICH_ LOCUS 8259 [CAH1107644.1]
  PSYICH_ LOCUS 2343 [CAH1101632.1]
  PSYICH_ LOCUS 1738 [CAH1100328.1]
  PSYICH_ LOCUS 5636 [CAH1104767.1]
GH18+CBM14
  PSYICH_ LOCUS 10196 (fragment) [CAH1110113.1]
  PSYICH_ LOCUS 8298 [CAH1107645.1]
  PSYICH_ LOCUS 932 [CAH1099144.1]
GH18+CBM14+GH18+CBM14+CBM14+CBM14+GH18+GH18+CBM14+GH18
  PSYICH_ LOCUS 4086 [CAH1102692.1]
GH18+GH18+CBM14
  PSYICH_ LOCUS 7518 [CAH1106565.1]
GH20
  PSYICH_ LOCUS 11980 [CAH1112226.1]
  PSYICH_ LOCUS 13289 (fragment) [CAH1113472.1]
  PSYICH_ LOCUS 6176 [CAH1105329.1]
  PSYICH_ LOCUS 2687 [CAH1101363.1]
  PSYICH_ LOCUS 7992 [CAH1107323.1]
  PSYICH_ LOCUS 7872 [CAH1107324.1]
  PSYICH_ LOCUS 175 [CAH1098808.1]
  PSYICH_ LOCUS 8899 (fragment) [CAH1108307.1]
  PSYICH_ LOCUS 9098 [CAH1108228.1]
GH22
  PSYICH_ LOCUS 11815 [CAH1112593.1]
  PSYICH_ LOCUS 7935 [CAH1107220.1]
  PSYICH_ LOCUS 2521 [CAH1101236.1]
  PSYICH_ LOCUS 2637 [CAH1101008.1]
  PSYICH_ LOCUS 9158 [CAH1108294.1]
  PSYICH_ LOCUS 8972 [CAH1108297.1]
GH22+GH22+GH22
  PSYICH_ LOCUS 2571 (fragment) [CAH1101007.1]
  PSYICH_ LOCUS 2574 [CAH1101010.1]
GH27
  PSYICH_ LOCUS 3827 [CAH1102678.1]
  PSYICH_ LOCUS 485 [CAH1098541.1]
GH28
  PSYICH_ LOCUS 12233 [CAH1111979.1]
  PSYICH_ LOCUS 12757 [CAH1111980.1]
  PSYICH_ LOCUS 10387 [CAH1110012.1]
  PSYICH_ LOCUS 12760 [CAH1111978.1]
  PSYICH_ LOCUS 14142 [CAH1114724.1]
  PSYICH_ LOCUS 5988 [CAH1105141.1]
  PSYICH_ LOCUS 5911 [CAH1105215.1]
  PSYICH_ LOCUS 3944 [CAH1102452.1]
  PSYICH_ LOCUS 5993 [CAH1105216.1]
  PSYICH_ LOCUS 1560 [CAH1100341.1]
  PSYICH_ LOCUS 1998 [CAH1100345.1]
  PSYICH_ LOCUS 2095 [CAH1100342.1]
  PSYICH_ LOCUS 15098 [CAH1115653.1]
  PSYICH_ LOCUS 1792 [CAH1100346.1]
  PSYICH_ LOCUS 2154 [CAH1100344.1]
  PSYICH_ LOCUS 191 (fragment) [CAH1099205.1]
  PSYICH_ LOCUS 6791 [CAH1106440.1]
GH28+GH28
  PSYICH_ LOCUS 5657 (fragment) [CAH1105254.1]
GH29
  PSYICH_ LOCUS 604 [CAH1099946.1]
  PSYICH_ LOCUS 1157 [CAH1099941.1]
GH30
  PSYICH_ LOCUS 5078 [CAH1104381.1]
  PSYICH_ LOCUS 3303 [CAH1102130.1]
  PSYICH_ LOCUS 2525 [CAH1101246.1]
  PSYICH_ LOCUS 2745 [CAH1101247.1]
  PSYICH_ LOCUS 3213 [CAH1102131.1]
  PSYICH_ LOCUS 2588 [CAH1101238.1]
  PSYICH_ LOCUS 5374 [CAH1104592.1]
GH31
  PSYICH_ LOCUS 11686 [CAH1111002.1]
  PSYICH_ LOCUS 11593 [CAH1111037.1]
  PSYICH_LOCUS11593 [CAH1111037.1]
  PSYICH_LOCUS11686 [CAH1111002.1]
  PSYICH_ LOCUS 4516 [CAH1103530.1]
  PSYICH_ LOCUS 15423 [CAH1115326.1]
  PSYICH_ LOCUS 4419 [CAH1103531.1]
  PSYICH_ LOCUS 13 [CAH1099618.1]
  PSYICH_ LOCUS 518 [CAH1099904.1]
GH35
  PSYICH_ LOCUS 10478 [CAH1110128.1]
  PSYICH_ LOCUS 10103 [CAH1109586.1]
  PSYICH_ LOCUS 69 [CAH1099663.1]
  PSYICH_ LOCUS 7704 [CAH1106183.1]
  PSYICH_ LOCUS 178 (fragment) [CAH1099660.1]
  PSYICH_ LOCUS 736 (fragment) [CAH1099662.1]
GH37
  PSYICH_ LOCUS 9818 [CAH1110055.1]
  PSYICH_ LOCUS 10718 [CAH1110054.1]
  PSYICH_ LOCUS 11942 [CAH1112285.1]
  PSYICH_ LOCUS 10531 [CAH1110056.1]
  PSYICH_ LOCUS 4581 [CAH1103606.1]
  PSYICH_ LOCUS 8889 [CAH1108704.1]
GH38
  PSYICH_ LOCUS 14784 [CAH1114116.1]
  PSYICH_ LOCUS 3007 [CAH1101502.1]
  PSYICH_ LOCUS 2784 [CAH1101501.1]
  PSYICH_ LOCUS 2474 [CAH1101504.1]
  PSYICH_ LOCUS 3008 [CAH1101503.1]
  PSYICH_ LOCUS 3822 [CAH1102433.1]
GH45
  PSYICH_ LOCUS 12402 [CAH1111717.1]
  PSYICH_ LOCUS 10502 [CAH1109534.1]
  PSYICH_ LOCUS 14362 [CAH1113942.1]
  PSYICH_ LOCUS 4951 [CAH1103745.1]
  PSYICH_ LOCUS 15003 [CAH1115089.1]
  PSYICH_ LOCUS 15032 [CAH1115090.1]
  PSYICH_ LOCUS 15392 [CAH1115094.1]
  PSYICH_ LOCUS 15006 [CAH1115091.1]
  PSYICH_ LOCUS 15050 [CAH1115092.1]
  PSYICH_ LOCUS 6342 [CAH1105955.1]
GH47
  PSYICH_ LOCUS 13870 [CAH1113235.1]
  PSYICH_ LOCUS 12041 [CAH1112085.1]
  PSYICH_ LOCUS 2946 [CAH1101579.1]
  PSYICH_ LOCUS 5750 [CAH1105075.1]
GH48
  PSYICH_ LOCUS 10794 [CAH1111322.1]
  PSYICH_ LOCUS 14187 [CAH1114625.1]
  PSYICH_ LOCUS 4914 [CAH1104019.1]
GH56
  PSYICH_ LOCUS 15505 [CAH1115357.1]
GH63
  PSYICH_ LOCUS 13000 [CAH1111560.1]
GH79
  PSYICH_ LOCUS 12293 (fragment) [CAH1112532.1]
  PSYICH_ LOCUS 14586 [CAH1114131.1]
GH84
  PSYICH_ LOCUS 3763 [CAH1102821.1]
GH85
  PSYICH_ LOCUS 6351 [CAH1106431.1]
GH89
  PSYICH_ LOCUS 6745 [CAH1105605.1]
GH116
  PSYICH_ LOCUS 14045 [CAH1113965.1]
GH152
  PSYICH_ LOCUS 6221 [CAH1105346.1]
GH152+GH152
  PSYICH_ LOCUS 2638 (fragment) [CAH1101162.1]
GHnc
  PSYICH_ LOCUS 4834 [CAH1103970.1]
  PSYICH_ LOCUS 3768 [CAH1102631.1]
  PSYICH_ LOCUS 9355 [CAH1108406.1]
GT1
  PSYICH_ LOCUS 13509 [CAH1113225.1]
  PSYICH_ LOCUS 13319 [CAH1113226.1]
  PSYICH_ LOCUS 11459 [CAH1110619.1]
  PSYICH_ LOCUS 13064 [CAH1113087.1]
  PSYICH_ LOCUS 13103 [CAH1113222.1]
  PSYICH_ LOCUS 2437 [CAH1101260.1]
  PSYICH_ LOCUS 2607 [CAH1101183.1]
  PSYICH_ LOCUS 3539 [CAH1102050.1]
  PSYICH_ LOCUS 4791 [CAH1103680.1]
  PSYICH_ LOCUS 2921 [CAH1101258.1]
  PSYICH_ LOCUS 3475 [CAH1102049.1]
  PSYICH_ LOCUS 2953 [CAH1101259.1]
  PSYICH_ LOCUS 8279 [CAH1107603.1]
  PSYICH_ LOCUS 2417 [CAH1101263.1]
  PSYICH_ LOCUS 2758 (fragment) [CAH1101262.1]
  PSYICH_ LOCUS 15142 (fragment) [CAH1115834.1]
  PSYICH_ LOCUS 5932 [CAH1104923.1]
  PSYICH_ LOCUS 2860 (fragment) [CAH1101351.1]
  PSYICH_ LOCUS 2672 [CAH1101353.1]
  PSYICH_ LOCUS 2977 (fragment) [CAH1101185.1]
  PSYICH_ LOCUS 2902 [CAH1101266.1]
  PSYICH_ LOCUS 2677 [CAH1101352.1]
  PSYICH_ LOCUS 4943 [CAH1103866.1]
  PSYICH_ LOCUS 3099 [CAH1102046.1]
  PSYICH_ LOCUS 3482 [CAH1102051.1]
  PSYICH_ LOCUS 2490 [CAH1101629.1]
  PSYICH_ LOCUS 1382 [CAH1099471.1]
  PSYICH_ LOCUS 963 [CAH1099470.1]
  PSYICH_ LOCUS 7315 [CAH1105629.1]
  PSYICH_ LOCUS 6565 [CAH1105627.1]
  PSYICH_ LOCUS 7756 [CAH1105651.1]
  PSYICH_ LOCUS 8866 [CAH1108981.1]
  PSYICH_ LOCUS 7824 [CAH1106023.1]
  PSYICH_ LOCUS 6405 [CAH1105628.1]
GT2
  PSYICH_ LOCUS 11628 [CAH1110884.1]
  PSYICH_ LOCUS 10998 [CAH1110651.1]
  PSYICH_ LOCUS 14878 [CAH1114195.1]
  PSYICH_ LOCUS 15686 [CAH1115687.1]
  PSYICH_ LOCUS 5261 [CAH1104221.1]
  PSYICH_ LOCUS 6508 [CAH1105762.1]
GT3
  PSYICH_ LOCUS 8756 [CAH1107750.1]
GT4
  PSYICH_ LOCUS 5732 [CAH1104997.1]
  PSYICH_ LOCUS 6186 [CAH1105382.1]
  PSYICH_ LOCUS 6190 [CAH1105427.1]
  PSYICH_ LOCUS 3626 (fragment) [CAH1102460.1]
  PSYICH_ LOCUS 8197 [CAH1107526.1]
  PSYICH_ LOCUS 3931 (fragment) [CAH1102459.1]
GT7
  PSYICH_ LOCUS 13283 [CAH1113237.1]
  PSYICH_ LOCUS 9980 [CAH1109966.1]
  PSYICH_ LOCUS 3935 [CAH1102560.1]
GT8
  PSYICH_ LOCUS 12356 [CAH1112809.1]
  PSYICH_ LOCUS 15603 [CAH1115668.1]
  PSYICH_ LOCUS 4187 (fragment) [CAH1103227.1]
GT8+GT49
  PSYICH_ LOCUS 4858 [CAH1103883.1]
GT10
  PSYICH_ LOCUS 5772 [CAH1105237.1]
  PSYICH_ LOCUS 8566 [CAH1108451.1]
GT11
  PSYICH_ LOCUS 14048 (fragment) [CAH1114379.1]
  PSYICH_ LOCUS 295 (fragment) [CAH1099805.1]
GT11+GT11
  PSYICH_ LOCUS 14910 (fragment) [CAH1114378.1]
GT13
  PSYICH_ LOCUS 1695 [CAH1100527.1]
GT14
  PSYICH_ LOCUS 12396 [CAH1112639.1]
GT16
  PSYICH_ LOCUS 4189 [CAH1103066.1]
GT17
  PSYICH_ LOCUS 883 [CAH1098624.1]
GT20
  PSYICH_ LOCUS 5004 [CAH1103718.1]
GT21
  PSYICH_ LOCUS 4297 [CAH1103558.1]
GT22
  PSYICH_ LOCUS 10017 [CAH1110173.1]
  PSYICH_ LOCUS 11762 [CAH1112261.1]
  PSYICH_ LOCUS 13849 [CAH1113680.1]
  PSYICH_ LOCUS 5576 [CAH1104656.1]
GT23
  PSYICH_ LOCUS 5450 [CAH1104584.1]
GT24
  PSYICH_ LOCUS 4125 [CAH1102652.1]
GT25
  PSYICH_ LOCUS 820 [CAH1099975.1]
GT27
  PSYICH_ LOCUS 10153 [CAH1109481.1]
GT27+CBM13
  PSYICH_ LOCUS 12070 [CAH1111627.1]
  PSYICH_ LOCUS 11884 [CAH1112325.1]
  PSYICH_ LOCUS 13026 [CAH1112995.1]
  PSYICH_ LOCUS 8013 [CAH1107252.1]
  PSYICH_ LOCUS 2058 [CAH1100559.1]
  PSYICH_ LOCUS 6236 [CAH1105302.1]
  PSYICH_ LOCUS 4070 [CAH1102998.1]
  PSYICH_ LOCUS 6651 [CAH1106492.1]
GT29
  PSYICH_ LOCUS 3604 [CAH1102657.1]
GT31
  PSYICH_ LOCUS 12156 [CAH1112675.1]
  PSYICH_ LOCUS 13486 [CAH1113107.1]
  PSYICH_ LOCUS 10551 (fragment) [CAH1109952.1]
  PSYICH_ LOCUS 3838 [CAH1102663.1]
  PSYICH_ LOCUS 4275 [CAH1103167.1]
  PSYICH_ LOCUS 5516 [CAH1104582.1]
  PSYICH_ LOCUS 3632 [CAH1102639.1]
  PSYICH_ LOCUS 3153 [CAH1101984.1]
  PSYICH_ LOCUS 5114 [CAH1104265.1]
  PSYICH_ LOCUS 851 [CAH1098635.1]
GT31+GT7
  PSYICH_ LOCUS 12971 [CAH1112005.1]
  PSYICH_ LOCUS 13235 (fragment) [CAH1113573.1]
GT32
  PSYICH_ LOCUS 11251 [CAH1111344.1]
  PSYICH_ LOCUS 11578 (fragment) [CAH1110632.1]
  PSYICH_ LOCUS 1889 (fragment) [CAH1100641.1]
  PSYICH_ LOCUS 1607 [CAH1100750.1]
  PSYICH_ LOCUS 1778 [CAH1100749.1]
GT33
  PSYICH_ LOCUS 1187 [CAH1099139.1]
GT35
  PSYICH_ LOCUS 817 [CAH1098666.1]
GT39
  PSYICH_ LOCUS 5401 [CAH1104517.1]
GT41
  PSYICH_ LOCUS 1113 [CAH1099588.1]
GT43
  PSYICH_ LOCUS 13544 (fragment) [CAH1113795.1]
  PSYICH_ LOCUS 6056 (fragment) [CAH1104933.1]
  PSYICH_ LOCUS 4154 [CAH1103230.1]
GT47+GT64
  PSYICH_ LOCUS 14709 [CAH1114168.1]
  PSYICH_ LOCUS 5700 [CAH1105128.1]
  PSYICH_ LOCUS 4687 [CAH1103259.1]
GT49
  PSYICH_ LOCUS 11185 [CAH1111053.1]
  PSYICH_ LOCUS 12242 [CAH1112057.1]
  PSYICH_ LOCUS 12595 [CAH1111449.1]
  PSYICH_ LOCUS 5027 [CAH1104308.1]
  PSYICH_ LOCUS 7822 [CAH1105526.1]
  PSYICH_ LOCUS 7348 [CAH1105513.1]
GT50
  PSYICH_ LOCUS 2520 [CAH1101168.1]
GT54+CBM94
  PSYICH_ LOCUS 3991 [CAH1102453.1]
GT57
  PSYICH_ LOCUS 7974 [CAH1107172.1]
  PSYICH_ LOCUS 8220 (fragment) [CAH1107581.1]
  PSYICH_ LOCUS 8319 [CAH1107579.1]
GT58
  PSYICH_ LOCUS 3351 (fragment) [CAH1102086.1]
GT59
  PSYICH_ LOCUS 4252 (fragment) [CAH1103233.1]
GT61
  PSYICH_ LOCUS 6561 [CAH1105705.1]
GT65
  PSYICH_ LOCUS 13154 [CAH1113774.1]
GT66
  PSYICH_ LOCUS 13258 [CAH1113755.1]
  PSYICH_ LOCUS 8195 [CAH1107662.1]
GT68
  PSYICH_ LOCUS 7089 [CAH1106366.1]
GT76
  PSYICH_ LOCUS 12228 [CAH1112500.1]
GT90
  PSYICH_ LOCUS 3933 [CAH1102658.1]
GT92
  PSYICH_ LOCUS 1571 [CAH1100258.1]
  PSYICH_ LOCUS 359 [CAH1099476.1]
GT105
  PSYICH_ LOCUS 12820 [CAH1111653.1]
  PSYICH_ LOCUS 4989 (fragment) [CAH1103681.1]
  PSYICH_ LOCUS 100 [CAH1098557.1]
  PSYICH_ LOCUS 7125 (fragment) [CAH1105535.1]
GTnc
  PSYICH_ LOCUS 13882 [CAH1113767.1]
  PSYICH_ LOCUS 8236 [CAH1107609.1]
  PSYICH_ LOCUS 5820 [CAH1104739.1]
CE9
  PSYICH_ LOCUS 6326 [CAH1105547.1]
AA1
  PSYICH_ LOCUS 10830 [CAH1110600.1]
  PSYICH_ LOCUS 1912 (fragment) [CAH1100409.1]
  PSYICH_ LOCUS 4924 [CAH1103695.1]
  PSYICH_ LOCUS 2118 [CAH1100408.1]
  PSYICH_ LOCUS 7488 [CAH1107087.1]
AA3
  PSYICH_ LOCUS 11752 [CAH1111853.1]
  PSYICH_ LOCUS 12853 (fragment) [CAH1111833.1]
  PSYICH_ LOCUS 13501 [CAH1113137.1]
  PSYICH_ LOCUS 12871 (fragment) [CAH1111728.1]
  PSYICH_ LOCUS 13575 [CAH1113136.1]
  PSYICH_ LOCUS 11051 [CAH1110465.1]
  PSYICH_ LOCUS 11859 [CAH1111855.1]
  PSYICH_ LOCUS 11750 [CAH1111831.1]
  PSYICH_ LOCUS 12477 (fragment) [CAH1111832.1]
  PSYICH_ LOCUS 13049 [CAH1113139.1]
  PSYICH_ LOCUS 15045 (fragment) [CAH1115145.1]
  PSYICH_ LOCUS 15521 [CAH1115140.1]
  PSYICH_ LOCUS 4789 [CAH1103880.1]
  PSYICH_ LOCUS 1777 [CAH1100765.1]
  PSYICH_ LOCUS 15578 [CAH1115146.1]
  PSYICH_ LOCUS 14943 [CAH1115148.1]
  PSYICH_ LOCUS 15528 [CAH1115141.1]
  PSYICH_ LOCUS 15146 [CAH1115147.1]
  PSYICH_ LOCUS 15118 [CAH1115139.1]
  PSYICH_ LOCUS 15668 [CAH1115149.1]
  PSYICH_ LOCUS 15216 [CAH1115142.1]
  PSYICH_ LOCUS 8295 [CAH1107614.1]
  PSYICH_ LOCUS 15538 [CAH1115144.1]
  PSYICH_ LOCUS 834 (fragment) [CAH1099114.1]
  PSYICH_ LOCUS 1018 (fragment) [CAH1099420.1]
  PSYICH_ LOCUS 9199 [CAH1107817.1]
  PSYICH_ LOCUS 8763 [CAH1107819.1]
  PSYICH_ LOCUS 9687 [CAH1107810.1]
  PSYICH_ LOCUS 8376 (fragment) [CAH1107828.1]
  PSYICH_ LOCUS 9159 [CAH1107826.1]
  PSYICH_ LOCUS 8397 (fragment) [CAH1107815.1]
  PSYICH_ LOCUS 8514 [CAH1107822.1]
  PSYICH_ LOCUS 9056 [CAH1107808.1]
  PSYICH_ LOCUS 8905 [CAH1107818.1]
  PSYICH_ LOCUS 8713 [CAH1107820.1]
  PSYICH_ LOCUS 8625 [CAH1107811.1]
  PSYICH_ LOCUS 9241 [CAH1107829.1]
  PSYICH_ LOCUS 8790 [CAH1107827.1]
  PSYICH_ LOCUS 9190 [CAH1108640.1]
  PSYICH_ LOCUS 9269 [CAH1107814.1]
AA15
  PSYICH_ LOCUS 12251 [CAH1112436.1]
  PSYICH_ LOCUS 14387 [CAH1114090.1]
  PSYICH_ LOCUS 14447 [CAH1114127.1]
  PSYICH_ LOCUS 3692 [CAH1102586.1]
  PSYICH_ LOCUS 2390 [CAH1101291.1]
CBM14
  PSYICH_ LOCUS 12068 [CAH1112252.1]
  PSYICH_ LOCUS 12390 [CAH1112204.1]
  PSYICH_ LOCUS 13782 [CAH1112890.1]
  PSYICH_ LOCUS 13602 [CAH1112931.1]
  PSYICH_ LOCUS 14153 [CAH1114187.1]
  PSYICH_ LOCUS 6055 [CAH1105072.1]
  PSYICH_ LOCUS 15614 [CAH1115467.1]
  PSYICH_ LOCUS 4655 [CAH1103339.1]
  PSYICH_ LOCUS 5369 [CAH1104648.1]
  PSYICH_ LOCUS 2234 [CAH1100377.1]
  PSYICH_ LOCUS 4312 [CAH1103247.1]
  PSYICH_ LOCUS 3872 [CAH1102864.1]
  PSYICH_ LOCUS 423 [CAH1098422.1]
  PSYICH_ LOCUS 18 [CAH1098425.1]
  PSYICH_ LOCUS 328 [CAH1099143.1]
  PSYICH_ LOCUS 806 (fragment) [CAH1098582.1]
  PSYICH_ LOCUS 9033 [CAH1107999.1]
CBM14+CBM14
  PSYICH_ LOCUS 10770 [CAH1111341.1]
  PSYICH_ LOCUS 11641 [CAH1111375.1]
  PSYICH_ LOCUS 9865 [CAH1110087.1]
  PSYICH_ LOCUS 13953 [CAH1113555.1]
  PSYICH_ LOCUS 15549 [CAH1115334.1]
  PSYICH_ LOCUS 15428 [CAH1115468.1]
CBM14+CBM14+CBM14
  PSYICH_ LOCUS 10869 [CAH1111023.1]
  PSYICH_ LOCUS 10895 [CAH1111391.1]
  PSYICH_ LOCUS 10075 [CAH1110086.1]
  PSYICH_ LOCUS 14834 [CAH1114155.1]
  PSYICH_ LOCUS 1963 [CAH1100384.1]
  PSYICH_ LOCUS 15130 [CAH1115344.1]
  PSYICH_ LOCUS 1816 [CAH1100094.1]
  PSYICH_ LOCUS 1474 [CAH1100093.1]
  PSYICH_ LOCUS 4749 [CAH1103987.1]
  PSYICH_ LOCUS 1062 [CAH1098826.1]
CBM14+CBM14+CBM14+CBM14
  PSYICH_ LOCUS 14532 [CAH1114152.1]
CBM14+CBM14+CBM14+CBM14+CBM14+CBM14+CBM14+CBM14+CBM14+CBM14+CBM14+CBM14+CBM14
  PSYICH_ LOCUS 11361 [CAH1111372.1]
CBM21
  PSYICH_ LOCUS 5842 [CAH1105078.1]
  PSYICH_ LOCUS 2650 [CAH1101593.1]
CBM39+GH16
  PSYICH_ LOCUS 6255 [CAH1105312.1]
  PSYICH_ LOCUS 6205 [CAH1105314.1]
  PSYICH_ LOCUS 6309 [CAH1105316.1]
CBM47
  PSYICH_ LOCUS 3105 [CAH1101957.1]
  PSYICH_ LOCUS 9554 [CAH1108604.1]
CBM48+GH13
  PSYICH_ LOCUS 12677 [CAH1111818.1]
CBM50
  PSYICH_ LOCUS 1408 [CAH1099507.1]
CBM57
  PSYICH_ LOCUS 9644 [CAH1108867.1]
CBMnc
  PSYICH_ LOCUS 9304 [CAH1109067.1]